# Solute transport > carrier-mediated transport > ZIP family

Organism: Selaginella moellendorffii
Source: MapMan bin assignment (PLAZA 5.0)

Solute transport > carrier-mediated transport > ZIP family > metal cation transporter (ZIP) (5):
SMO116G0494, SMO117G0123, SMO147G0150, SMO266G0084, SMO358G0616

Solute transport > carrier-mediated transport > ZIP family > metal cation transporter (ZIP13) (1):
SMO337G0001

Solute transport > carrier-mediated transport > ZIP family > metal cation transporter (IAR) (2):
SMO164G0085 SMO271G0121

Solute transport > carrier-mediated transport > ZIP family > metal cation transporter (ZTP) (1):
- SMO347G0569

Identifier: 24.2.11
Parent bin: Solute transport > carrier-mediated transport
Child terms with annotated genes: Solute transport > carrier-mediated transport > ZIP family > metal cation transporter (ZIP) (5); Solute transport > carrier-mediated transport > ZIP family > metal cation transporter (ZIP13) (1); Solute transport > carrier-mediated transport > ZIP family > metal cation transporter (IAR) (2); Solute transport > carrier-mediated transport > ZIP family > metal cation transporter (ZTP) (1)
